Protein modification > glycosylation > N-linked glycosylation > complex N-glycan maturation > class-I alpha-mannosidase I
Capsicum annuum, MapMan bin assignment (PLAZA 5.0)

Identifier: 18.1.1.6.3
Parent bin: Protein modification > glycosylation > N-linked glycosylation > complex N-glycan maturation

Genes assigned to this bin (2):
- CAN.G308.7
- CAN.G790.20
